Malonyl-CoA biosynthesis in Vasconcelosia minhoensis LEGE 07310

Class: Lipid metabolism. Proteins placed by automatic annotation (unreviewed entries).

Sub-pathway: malonyl-CoA from acetyl-CoA
Step 1 of 1: biotin carboxylase (EC 6.3.4.14). Genes: accC (IQ241_07040, A0A8J7ACB1)
  N(6)-biotinyl-L-lysyl-[protein] + hydrogencarbonate + ATP = N(6)-carboxybiotinyl-L-lysyl-[protein] + ADP + phosphate + H(+) [RHEA:13501]
Step 1 of 1: acetyl-CoA carboxytransferase (EC 2.1.3.15). Genes: accA (IQ241_24745, A0A8J7ACC4), accD (IQ241_04770, A0A8J7AL11)
  N(6)-carboxybiotinyl-L-lysyl-[protein] + acetyl-CoA = N(6)-biotinyl-L-lysyl-[protein] + malonyl-CoA [RHEA:54728]
